FAD biosynthesis in Pandoraea nosoerga

Class: Cofactor biosynthesis. Proteins placed by automatic annotation (unreviewed entries).

Sub-pathway: FAD from FMN
Step 1 of 1: FAD synthase (EC 2.7.7.2); riboflavin kinase (EC 2.7.1.26). Genes: PNO31109_03499 (A0A5E4WYP0)
  FMN + ATP + H(+) = FAD + diphosphate [RHEA:17237]
  riboflavin + ATP = FMN + ADP + H(+) [RHEA:14357]
